Gut microbiome atlas model msp_0553: Ubiquinone and other terpenoid-quinone biosynthesis
Organism: unclassified Christensenellaceae-Catabacteriaceae (metagenomic species pangenome msp_0553)
6 reactions.
The model file names no subsystems; reactions are grouped by the subsystem or pathway that their identifiers have in BiGG, VMH, KEGG or MetaCyc, so a group may be only a fragment of its pathway.

reaction | equation | compartment | EC | gene rule | PMID
L-Tyrosine:2-oxoglutarate aminotransferase | 2-Oxoglutarate + L-Tyrosine <-> L-Glutamate + p-hydroxyphenylpyruvate | cytosol | 2.6.1.1, 2.6.1.1, 2.6.1.9, 2.6.1.5, 2.6.1.57, 2.6.1.9 | - | -
rxn03397 | S-Adenosyl-L-methionine + 2-Octaprenyl-6-methoxy-1,4-benzoquinone -> S-Adenosyl-homocysteine + H+ + 2-Octaprenyl-3-methyl-6-methoxy-1,4-benzoquinone | cytosol | 2.1.1.- | - | -
rxn04674 | S-Adenosyl-L-methionine + Demethylphylloquinone -> S-Adenosyl-homocysteine + H+ + Vitamin K1 | cytosol | 2.1.1.- | - | -
s-adenosylmethione:2-demethylmenaquinol methyltransferase | S-Adenosyl-L-methionine + H+ + 2dmmq7 -> S-Adenosyl-homocysteine + mql7 | cytosol | 2.1.1.- | - | -
rxn07332 | S-Adenosyl-L-methionine + 2-Methyl-6-phytylquinol -> S-Adenosyl-homocysteine + H+ + 2,3-Dimethyl-5-phytylquinol | cytosol | 2.1.1.-, 2.1.1.295 | - | -
2-succinyl-6-hydroxy-2,4-cyclohexadiene-1-carboxylate synthase | 2-Succinyl-5-enolpyruvyl-6-hydroxy-3-cyclohexene-1-carboxylate -> Pyruvate + SHCHC | cytosol | 4.2.99.20 | - | -